One subsystem of AGORA2 Enterobacter lignolyticus SCF1, a genome-scale metabolic model of Enterobacter lignolyticus SCF1, version 2.01: 15 reactions and 21 genes.

1. 3-Hydroxyphenylacetate,NADH:oxygen oxidoreductase (3-hydroxylating), EC 1.14.13.3
   3-Hydroxyphenylacetate + H+ + NADH + O2 => (3,4-dihydroxyphenyl)acetate + H2O + NAD+  (cytosol)
   Genes: ENTCL_RS19010

2. 3,4-dihydroxyphenylacetate 2,3-dioxygenase, EC 1.13.11.15
   (3,4-dihydroxyphenyl)acetate + O2 => 5-Carboxymethyl-2-hydroxymuconate semialdehyde + H+  (cytosol)
   Genes: ENTCL_RS18980

3. 4 carboxy 2 hydroxymuconate 6 semialdehyde dehydrogenase, EC 1.1.1.312
   5-Carboxymethyl-2-hydroxymuconate semialdehyde + H2O + NAD+ => 5-Carboxymethyl-2-hydroxymuconate + 2 H+ + NADH  (cytosol)
   Genes: ENTCL_RS18975

4. 5 carboxymethyl 2 hydroxymuconate delta isomerase, EC 5.3.3.10
   5-Carboxymethyl-2-hydroxymuconate <=> 5-Carboxy-2-oxohept-3-enedioate  (cytosol)
   Genes: ENTCL_RS18985

5. 5 carboxy 2 oxohept 3 enedioate decarboxylation, EC 4.1.1.68
   5-Carboxy-2-oxohept-3-enedioate + H+ => 2-Hydroxyhepta-2-4-dienedioate + CO2  (cytosol)
   Genes: ENTCL_RS18970

6. 2-hydroxyhepta-2,4-diene-1,7-dioate isomerase, EC 4.1.1.68
   2-Hydroxyhepta-2-4-dienedioate <=> 2-Oxohept-3-ene-1,7-dioate  (cytosol)
   Genes: ENTCL_RS18970

7. 2-oxo-hept-3-ene-1,7-dioate hydratase, EC 4.2.1.-
   2-Oxohept-3-ene-1,7-dioate + H2O => 2,4-Dihydroxyhept-2-enedioate  (cytosol)
   Genes: ENTCL_RS18990

8. 2,4-dihydroxyhept-2-ene-1,7-dioic acid aldolase, EC 4.1.2.52
   2,4-Dihydroxyhept-2-enedioate => Pyruvate + Succinic semialdehyde  (cytosol)
   Genes: ENTCL_RS18995

9. 4-hydroxyphenylacetate,nadh[c]:oxygen oxidoreductase (3-hydroxylating), EC 1.14.13.3
   4-hydroxyphenylacetate + H+ + NADH + O2 => (3,4-dihydroxyphenyl)acetate + H2O + NAD+  (cytosol)
   Genes: ENTCL_RS19010

10. Arogenate dehydrogenase (NAD+), EC 1.3.1.43
   L-Arogenate + NAD+ <=> CO2 + NADH + L-tyrosine  (cytosol)
   Genes: 701347.4.1161_10_23.peg

11. 2-iminoacetate synthase
   S-Adenosyl-L-methionine + NADPH + L-tyrosine <=> 5-Deoxyadenosine + H+ + Iminoglycine + L-methionine + NADP+ + p-Cresol  (cytosol)
   Genes: 701347.4.4248.peg

12. Tyrosine Transaminase, EC 2.6.1.1, 2.6.1.5, 2.6.1.57, 2.6.1.9
   2-Oxoglutarate + L-tyrosine <=> 3-(4-hydroxyphenyl)pyruvate + L-glutamate  (cytosol)
   Genes: 701347.4.1072_21.peg or 701347.4.1697_20.peg or 701347.4.2264_21.peg or 701347.4.2428_21.peg or 701347.4.2906_21.peg or 701347.4.3393_21.peg or 701347.4.3402_21.peg or 701347.4.3892_21.peg or 701347.4.4193_16.peg or 701347.4.573_21.peg

13. prephenate dehydrogenase, EC 1.3.1.12
   NAD+ + Prephenate => 3-(4-hydroxyphenyl)pyruvate + CO2 + NADH  (cytosol)
   Genes: 701347.4.1161_10_23.peg

14. PrephenateNADP+ oxidoreductase(decarboxylating), EC 1.3.1.13
   NADP+ + Prephenate => 3-(4-hydroxyphenyl)pyruvate + CO2 + NADPH  (cytosol)
   Genes: ENTCL_RS05710

15. Tyramine:Oxygen Oxidoreductase (Deaminating) (Flavin-Containing) (Cytosol), EC 1.4.3.21, 1.4.3.4, 1.4.9.2, 1.4.99.4
   H2O + O2 + Tyramine => (4-hydroxyphenyl)acetaldehyde + Hydrogen peroxide + Ammonium  (cytosol)
   Genes: ENTCL_RS12070

Subsystem: Tyrosine metabolism